Pyridoxine 5'-phosphate biosynthesis in Salinisphaera hydrothermalis C41B8

Class: Cofactor biosynthesis. Proteins placed by automatic annotation (unreviewed entries).

Sub-pathway: pyridoxine 5'-phosphate from D-erythrose 4-phosphate
Step 3 of 5: phosphoserine transaminase (EC 2.6.1.52). Genes: serC (C41B8_16034, A0A084IHL0), serC (C41B8_15877, A0A084IHP6)
  O-phospho-L-serine + 2-oxoglutarate = 3-phosphooxypyruvate + L-glutamate [RHEA:14329]
  4-(phosphooxy)-L-threonine + 2-oxoglutarate = (R)-3-hydroxy-2-oxo-4-phosphooxybutanoate + L-glutamate [RHEA:16573]
Step 4 of 5: 4-hydroxythreonine-4-phosphate dehydrogenase (EC 1.1.1.262). Genes: pdxA (C41B8_17633, A0A084IGN6)
  4-(phosphooxy)-L-threonine + NAD(+) = 3-amino-2-oxopropyl phosphate + CO2 + NADH [RHEA:32275]
Step 5 of 5: pyridoxine 5'-phosphate synthase (EC 2.6.99.2). Genes: pdxJ (C41B8_12694, A0A084IJP8)
  3-amino-2-oxopropyl phosphate + 1-deoxy-D-xylulose 5-phosphate = pyridoxine 5'-phosphate + phosphate + 2 H2O + H(+) [RHEA:15265]
